Glycerol degradation via glycerol kinase pathway in Lampropedia aestuarii

Class: Polyol metabolism. Proteins placed by automatic annotation (unreviewed entries).

Sub-pathway: sn-glycerol 3-phosphate from glycerol
Step 1 of 1: glycerol kinase (EC 2.7.1.30). Genes: glpK (E8K88_01035, A0A4V3YXU4)
  glycerol + ATP = sn-glycerol 3-phosphate + ADP + H(+) [RHEA:21644]
